Tryptophan metabolism in Homo sapiens
Subsystem of HepG2 (ecModels, cell_lines), a genome-scale metabolic model of Homo sapiens. It holds 9 reactions and 15 genes.

1. HMR_3164, EC 4.2.1.17
   crotonyl-CoA + H2O -> (S)-3-hydroxybutyryl-CoA  (mitochondria)
   Genes: HADHA or ECHS1

2. HMR_3166, EC 1.1.1.35, 1.1.1.211
   (S)-3-hydroxybutyryl-CoA + NAD+ -> acetoacetyl-CoA + H+ + NADH  (mitochondria)
   Genes: HSD17B10 or HADHA or HADH

3. HMR_3885, EC 2.3.1.9
   acetoacetyl-CoA + CoA <-> 2 acetyl-CoA  (mitochondria)
   Genes: ACAT1

4. HMR_4250
   2-amino-3-carboxymuconate semialdehyde -> H2O + quinolinate  (cytosol)

5. HMR_8091, EC 4.1.1.28
   3-hydroxy-L-kynurenine -> 3-hydroxykynurenamine + CO2  (cytosol)
   Genes: DDC

6. HMR_8092, EC 1.4.3.4
   3-hydroxykynurenamine + O2 -> 4,8-dihydroxyquinoline + H2O2 + NH3  (cytosol)
   Genes: MAOB or MAOA

7. HMR_8563, EC 1.2.1.4, 1.2.1.5
   H2O + indole-3-acetaldehyde + NAD+ -> H+ + indoleacetate + NADH  (mitochondria)
   Genes: ALDH2 or ALDH1B1 or ALDH7A1

8. HMR_8564, EC 2.6.1.7
   AKG + kynurenine -> 4-(2-aminophenyl)-2,4-dioxobutanoate + glutamate  (cytosol)
   Genes: AADAT or KYAT3 or KYAT1

9. HMR_8566, EC 1.14.14.1
   H+ + melatonin + NADPH + O2 -> 6-hydroxymelatonin + H2O + NADP+  (cytosol)
   Genes: CYP1A1

Genes: HADHA, ECHS1, HSD17B10, HADH, ACAT1, DDC, MAOB, MAOA, ALDH2, ALDH1B1, ALDH7A1, AADAT, KYAT3, KYAT1, CYP1A1